A KEGG organism pathway
Organism: Rothia terrae (Prokaryotes > Bacteria > Actinomycetota > Rothia)
Derived from the reference map by orthology, which does not show that the pathway is active here.

## Genes
- IDM49_05490: Rne/Rng family ribonuclease [K08300; EC 3.1.26.12]
- eno (IDM49_09125): phosphopyruvate hydratase [K01689; EC 4.2.1.11]
- IDM49_08275: polyribonucleotide nucleotidyltransferase [K00962; EC 2.7.7.8]
- IDM49_02880: DEAD/DEAH box helicase [K05592; EC 5.6.2.7]
- IDM49_01690: ATP-dependent DNA helicase RecQ [K03654; EC 5.6.2.4]
- rho (IDM49_04595): transcription termination factor Rho [K03628]
- IDM49_08245: ribonuclease J [K12574; EC 3.1.-.-]
- dnaK (IDM49_09430): molecular chaperone DnaK [K04043]
- groL (IDM49_02055): chaperonin GroEL [K04077; EC 5.6.1.7]
- groL (IDM49_03530): chaperonin GroEL [K04077; EC 5.6.1.7]
- IDM49_02965: RNA degradosome polyphosphate kinase [K00937; EC 2.7.4.1]
- ppk2 (IDM49_03430): polyphosphate kinase 2 [K22468; EC 2.7.4.34]
- IDM49_00015: CCA tRNA nucleotidyltransferase [K00970; EC 2.7.7.19]

The pathway described above: RNA degradation - Rothia terrae
KEGG pathway rter03018
Class: Genetic Information Processing > Folding, sorting and degradation
